Organism: Tripterygium wilfordii
Source: MapMan bin assignment (PLAZA 5.0)

Genes assigned to this bin (6):
TWI14G1353, TWI74G0978, TWI59G0897, TWI56G0882, TWI14G1356, TWI12G1432

MapMan bin: Secondary metabolism > terpenoids > cycloartenol biosynthesis > squalene epoxidase
Identifier: 9.1.5.2
Parent bin: Secondary metabolism > terpenoids > cycloartenol biosynthesis
